Peptidoglycan biosynthesis in Secundilactobacillus paracollinoides

Class: Cell wall biogenesis. Proteins placed by automatic annotation (unreviewed entries).

Member: D-alanine--D-alanine ligase (EC 6.3.2.4). Genes: ddl (AYR63_15055, A0A1B2J1Z9)
  2 D-alanine + ATP = D-alanyl-D-alanine + ADP + phosphate + H(+) [RHEA:11224]
Member: UDP-N-acetylmuramate dehydrogenase (EC 1.3.1.98). Genes: murB (AYR63_10540, A0A1B2IZR6)
  UDP-N-acetyl-alpha-D-muramate + NADP(+) = UDP-N-acetyl-3-O-(1-carboxyvinyl)-alpha-D-glucosamine + NADPH + H(+) [RHEA:12248]
Member: glutamate racemase (EC 5.1.1.3). Genes: murI (AYR63_04115, A0A1B2IWL8), murI (AYR63_14650, A0A1B2J1W3)
  L-glutamate = D-glutamate [RHEA:12813]
Member: UDP-N-acetylmuramoyl-L-alanine--D-glutamate ligase (EC 6.3.2.9). Genes: murD (AYR63_11425, A0A1B2J058)
  UDP-N-acetyl-alpha-D-muramoyl-L-alanine + D-glutamate + ATP = UDP-N-acetyl-alpha-D-muramoyl-L-alanyl-D-glutamate + ADP + phosphate + H(+) [RHEA:16429]
Member: UDP-N-acetylglucosamine 1-carboxyvinyltransferase (EC 2.5.1.7). Genes: murA (AYR63_00585, A0A1B2IUS6), murA (AYR63_10895, A0A1B2IZX5)
  phosphoenolpyruvate + UDP-N-acetyl-alpha-D-glucosamine = UDP-N-acetyl-3-O-(1-carboxyvinyl)-alpha-D-glucosamine + phosphate [RHEA:18681]
Member: phospho-N-acetylmuramoyl-pentapeptide-transferase (EC 2.7.8.13). Genes: mraY (AYR63_11420, A0A1B2J018)
  UDP-N-acetyl-alpha-D-muramoyl-L-alanyl-gamma-D-glutamyl-L-lysyl-D-alanyl-D-alanine + di-trans,octa-cis-undecaprenyl phosphate = Mur2Ac(oyl-L-Ala-gamma-D-Glu-L-Lys-D-Ala-D-Ala)-di-trans,octa-cis-undecaprenyl diphosphate + UMP [RHEA:21920]
Member: undecaprenyldiphospho-muramoylpentapeptide beta-N-acetylglucosaminyltransferase (EC 2.4.1.227). Genes: murG (AYR63_11430, A0A1B2J0A4)
  Mur2Ac(oyl-L-Ala-gamma-D-Glu-L-Lys-D-Ala-D-Ala)-di-trans,octa-cis-undecaprenyl diphosphate + UDP-N-acetyl-alpha-D-glucosamine = beta-D-GlcNAc-(1->4)-Mur2Ac(oyl-L-Ala-gamma-D-Glu-L-Lys-D-Ala-D-Ala)-di-trans,octa-cis-undecaprenyl diphosphate + UDP + H(+) [RHEA:23192]
Member: UDP-N-acetylmuramate--L-alanine ligase (EC 6.3.2.8). Genes: murC (AYR63_14070, A0A1B2J1H3)
  UDP-N-acetyl-alpha-D-muramate + L-alanine + ATP = UDP-N-acetyl-alpha-D-muramoyl-L-alanine + ADP + phosphate + H(+) [RHEA:23372]
Member: UDP-N-acetylmuramoyl-tripeptide--D-alanyl-D-alanine ligase (EC 6.3.2.10). Genes: murF (AYR63_00560, A0A1B2IUN5)
  D-alanyl-D-alanine + UDP-N-acetyl-alpha-D-muramoyl-L-alanyl-gamma-D-glutamyl-meso-2,6-diaminopimelate + ATP = UDP-N-acetyl-alpha-D-muramoyl-L-alanyl-gamma-D-glutamyl-meso-2,6-diaminopimeloyl-D-alanyl-D-alanine + ADP + phosphate + H(+) [RHEA:28374]
  UDP-N-acetyl-alpha-D-muramoyl-L-alanyl-gamma-D-glutamyl-L-lysine + D-alanyl-D-alanine + ATP = UDP-N-acetyl-alpha-D-muramoyl-L-alanyl-gamma-D-glutamyl-L-lysyl-D-alanyl-D-alanine + ADP + phosphate + H(+) [RHEA:16085]
Member: lipid II isoglutaminyl synthase (glutamine-hydrolyzing) (EC 6.3.5.13); glutaminase (EC 3.5.1.2). Genes: gatD (AYR63_10810, A0A1B2IZT1)
  beta-D-GlcNAc-(1->4)-Mur2Ac(oyl-L-Ala-gamma-D-Glu-L-Lys-D-Ala-D-Ala)-di-trans,octa-cis-undecaprenyl diphosphate + L-glutamine + ATP + H2O = beta-D-GlcNAc-(1->4)-Mur2Ac(oyl-L-Ala-D-isoglutaminyl-L-Lys-D-Ala-D-Ala)-di-trans,octa-cis-undecaprenyl diphosphate + L-glutamate + ADP + phosphate + H(+) [RHEA:57928]
  L-glutamine + H2O = L-glutamate + NH4(+) [RHEA:15889]
Member: lipid II isoglutaminyl synthase (glutamine-hydrolyzing) (EC 6.3.5.13). Genes: murT (AYR63_10815, A0A1B2IZW7)
  beta-D-GlcNAc-(1->4)-Mur2Ac(oyl-L-Ala-gamma-D-Glu-L-Lys-D-Ala-D-Ala)-di-trans,octa-cis-undecaprenyl diphosphate + L-glutamine + ATP + H2O = beta-D-GlcNAc-(1->4)-Mur2Ac(oyl-L-Ala-D-isoglutaminyl-L-Lys-D-Ala-D-Ala)-di-trans,octa-cis-undecaprenyl diphosphate + L-glutamate + ADP + phosphate + H(+) [RHEA:57928]
  beta-D-GlcNAc-(1->4)-Mur2Ac(oyl-L-Ala-gamma-D-Glu-L-Lys-D-Ala-D-Ala)-di-trans,octa-cis-undecaprenyl diphosphate + ATP = beta-D-GlcNAc-(1->4)-Mur2Ac(oyl-L-Ala-gamma-D-O-P-Glu-L-Lys-D-Ala-D-Ala)-di-trans,octa-cis-undecaprenyl diphosphate + ADP [RHEA:59488]
  beta-D-GlcNAc-(1->4)-Mur2Ac(oyl-L-Ala-gamma-D-O-P-Glu-L-Lys-D-Ala-D-Ala)-di-trans,octa-cis-undecaprenyl diphosphate + NH4(+) = beta-D-GlcNAc-(1->4)-Mur2Ac(oyl-L-Ala-D-isoglutaminyl-L-Lys-D-Ala-D-Ala)-di-trans,octa-cis-undecaprenyl diphosphate + phosphate + H(+) [RHEA:57932]
Other members. Genes: AYR63_00525 (A0A1B2IUR4), AYR63_02005 (A0A1B2IVD7), AYR63_05915 (A0A1B2IXE4), AYR63_09220 (A0A1B2IZ25), murE (AYR63_14195, A0A1B2J1H9), AYR63_01600 (A0A1B2J228)
